Lysine biosynthesis - Temperatibacter marinus
KEGG pathway tmk00300
Organism: Temperatibacter marinus (Prokaryotes > Bacteria > Alphaproteobacteria > Temperatibacter)
Genes are placed on KEGG's reference pathway by orthology. The organism may not use every step.
Class: Metabolism > Amino acid metabolism

Lysine biosynthesis, succinyl-DAP pathway, aspartate => lysine (module M00016, complete in this genome)
Step 1: L-Aspartate => 4-Phospho-L-aspartate. ATP + L-Aspartate <=> ADP + 4-Phospho-L-aspartate (R00480, EC 2.7.2.4). Catalysed by aspartate kinase: QGN29_07335.
Step 2: 4-Phospho-L-aspartate => L-Aspartate 4-semialdehyde. L-Aspartate 4-semialdehyde + Orthophosphate + NADP+ <=> 4-Phospho-L-aspartate + NADPH + H+ (R02291, EC 1.2.1.11). Catalysed by aspartate-semialdehyde dehydrogenase: QGN29_09770.
Step 3: L-Aspartate 4-semialdehyde => (2S,4S)-4-Hydroxy-2,3,4,5-tetrahydrodipicolinate. L-Aspartate 4-semialdehyde + Pyruvate <=> (2S,4S)-4-Hydroxy-2,3,4,5-tetrahydrodipicolinate + H2O (R10147, EC 4.3.3.7). Catalysed by 4-hydroxy-tetrahydrodipicolinate synthase: dapA (QGN29_12900).
Step 4: (2S,4S)-4-Hydroxy-2,3,4,5-tetrahydrodipicolinate => 2,3,4,5-Tetrahydrodipicolinate. 2,3,4,5-Tetrahydrodipicolinate + NAD+ + H2O <=> (2S,4S)-4-Hydroxy-2,3,4,5-tetrahydrodipicolinate + NADH + H+ (R04198, EC 1.17.1.8). Catalysed by 4-hydroxy-tetrahydrodipicolinate reductase: dapB (QGN29_04455). Alternatively: 2,3,4,5-Tetrahydrodipicolinate + NADP+ + H2O <=> (2S,4S)-4-Hydroxy-2,3,4,5-tetrahydrodipicolinate + NADPH + H+ (R04199, EC 1.17.1.8). Catalysed by 4-hydroxy-tetrahydrodipicolinate reductase: dapB.
Step 5: 2,3,4,5-Tetrahydrodipicolinate => N-Succinyl-2-L-amino-6-oxoheptanedioate. Succinyl-CoA + 2,3,4,5-Tetrahydrodipicolinate + H2O <=> CoA + N-Succinyl-2-L-amino-6-oxoheptanedioate (R04365, EC 2.3.1.117). Catalysed by 2,3,4,5-tetrahydropyridine-2,6-dicarboxylate N-succinyltransferase: dapD (QGN29_03430).
Step 6: N-Succinyl-2-L-amino-6-oxoheptanedioate <=> N-Succinyl-LL-2,6-diaminoheptanedioate. N-Succinyl-LL-2,6-diaminoheptanedioate + 2-Oxoglutarate <=> N-Succinyl-2-L-amino-6-oxoheptanedioate + L-Glutamate (R04475, EC 2.6.1.17). Catalysed by acetylornithine/N-succinyldiaminopimelate aminotransferase: QGN29_02565.
Step 7: N-Succinyl-LL-2,6-diaminoheptanedioate => LL-2,6-Diaminoheptanedioate. N-Succinyl-LL-2,6-diaminoheptanedioate + H2O <=> Succinate + LL-2,6-Diaminoheptanedioate (R02734, EC 3.5.1.18). Catalysed by succinyl-diaminopimelate desuccinylase: dapE (QGN29_03435).
Step 8: LL-2,6-Diaminoheptanedioate <=> meso-2,6-Diaminoheptanedioate (R02735, EC 5.1.1.7). Catalysed by diaminopimelate epimerase: dapF (QGN29_08165).
Step 9: meso-2,6-Diaminoheptanedioate => L-Lysine. meso-2,6-Diaminoheptanedioate <=> L-Lysine + CO2 (R00451, EC 4.1.1.20). Catalysed by diaminopimelate decarboxylase: lysA (QGN29_06385).

Further reactions
- meso-2,6-Diaminoheptanedioate => UDP-N-acetylmuramoyl-L-alanyl-gamma-D-glutamyl-meso-2,6-diaminopimelate. ATP + UDP-N-acetylmuramoyl-L-alanyl-D-glutamate + meso-2,6-Diaminoheptanedioate <=> ADP + Orthophosphate + UDP-N-acetylmuramoyl-L-alanyl-gamma-D-glutamyl-meso-2,6-diaminopimelate (R02788, EC 6.3.2.13). Catalysed by UDP-N-acetylmuramoyl-L-alanyl-D-glutamate--2,6-diaminopimelate ligase: QGN29_08455.
- UDP-N-acetylmuramoyl-L-alanyl-gamma-D-glutamyl-meso-2,6-diaminopimelate => UDP-N-acetylmuramoyl-L-alanyl-D-glutamyl-6-carboxy-L-lysyl-D-alanyl-D-alanine. ATP + UDP-N-acetylmuramoyl-L-alanyl-gamma-D-glutamyl-meso-2,6-diaminopimelate + D-Alanyl-D-alanine <=> ADP + Orthophosphate + UDP-N-acetylmuramoyl-L-alanyl-D-glutamyl-6-carboxy-L-lysyl-D-alanyl-D-alanine (R04617, EC 6.3.2.10). Catalysed by UDP-N-acetylmuramoyl-tripeptide--D-alanyl-D-alanine ligase: murF (QGN29_04355), murF (QGN29_08460).
- L-Homoserine <=> L-Aspartate 4-semialdehyde. L-Homoserine + NAD+ <=> L-Aspartate 4-semialdehyde + NADH + H+ (R01773, EC 1.1.1.3). Catalysed by homoserine dehydrogenase: QGN29_10240.
- L-Homoserine <=> L-Aspartate 4-semialdehyde. L-Homoserine + NADP+ <=> L-Aspartate 4-semialdehyde + NADPH + H+ (R01775, EC 1.1.1.3). Catalysed by homoserine dehydrogenase: QGN29_10240.

Modules complete in this genome
- Lysine biosynthesis, succinyl-DAP pathway, aspartate => lysine (M00016)
